Galactose metabolism - Qipengyuania citrea
KEGG pathway qci00052
Organism: Qipengyuania citrea (Prokaryotes > Bacteria > Alphaproteobacteria > Qipengyuania)
The steps and any description are KEGG's general ones. This genome's genes are matched to them by orthology.
Class: Metabolism > Carbohydrate metabolism

[Galactonate degradation, De Ley-Doudoroff pathway, galactonate => glycerate-3P (module M00552, complete in this genome)]
Step 1: D-Galactonate => 2-Dehydro-3-deoxy-D-galactonate. D-Galactonate <=> 2-Dehydro-3-deoxy-D-galactonate + H2O (R03033, EC 4.2.1.6). Catalysed by galactonate dehydratase: dgoD (NCF85_08015).
Step 2: 2-Dehydro-3-deoxy-D-galactonate => 2-Dehydro-3-deoxy-6-phospho-D-galactonate. ATP + 2-Dehydro-3-deoxy-D-galactonate <=> ADP + 2-Dehydro-3-deoxy-6-phospho-D-galactonate (R03387, EC 2.7.1.58). Catalysed by 2-dehydro-3-deoxygalactonokinase: NCF85_08010.
Step 3: 2-Dehydro-3-deoxy-6-phospho-D-galactonate => D-Glyceraldehyde 3-phosphate. 2-Dehydro-3-deoxy-6-phospho-D-galactonate <=> Pyruvate + D-Glyceraldehyde 3-phosphate (R01064, EC 4.1.2.21). Catalysed by 2-dehydro-3-deoxyphosphogalactonate aldolase: NCF85_08005.
Step 4: D-Glyceraldehyde 3-phosphate => 3-Phospho-D-glyceroyl phosphate. D-Glyceraldehyde 3-phosphate + Orthophosphate + NAD+ <=> 3-Phospho-D-glyceroyl phosphate + NADH + H+ (R01061, EC 1.2.1.12). Catalysed by glyceraldehyde 3-phosphate dehydrogenase (phosphorylating): gap (NCF85_04930).
Step 5: 3-Phospho-D-glyceroyl phosphate => 3-Phospho-D-glycerate. ATP + 3-Phospho-D-glycerate <=> ADP + 3-Phospho-D-glyceroyl phosphate (R01512, EC 2.7.2.3). Catalysed by phosphoglycerate kinase: NCF85_04935.

[Galactose degradation, Leloir pathway, galactose => alpha-D-glucose-1P (module M00632, partly present)]
Step 1: D-Galactose <=> alpha-D-Galactose (R10619, EC 5.1.3.3). Catalysed by aldose 1-epimerase: NCF85_08045.
Step 2: alpha-D-Galactose => alpha-D-Galactose 1-phosphate. Reaction R01092. No gene is listed for this step.
Step 3: alpha-D-Galactose 1-phosphate + UDP-glucose <=> UDP-alpha-D-galactose + D-Glucose 1-phosphate. Reaction R00955. No gene is listed for this step.
Step 4: UDP-alpha-D-galactose <=> UDP-glucose. UDP-glucose <=> UDP-alpha-D-galactose (R00291, EC 5.1.3.2). Catalysed by UDP-glucose 4-epimerase: galE (NCF85_11095).

[Further reactions]
- D-Galactose => D-Galactono-1,4-lactone. D-Galactose + NAD+ <=> D-Galactono-1,4-lactone + NADH + H+ (R01094, EC 1.1.1.48). Catalysed by D-galactose 1-dehydrogenase: NCF85_08000.
- D-Galactose => D-Galactono-1,4-lactone. D-Galactose + NADP+ <=> D-Galactono-1,4-lactone + NADPH + H+ (R01097, EC 1.1.1.48). Catalysed by D-galactose 1-dehydrogenase: NCF85_08000.
- alpha-D-Glucose <=> alpha-D-Glucose 6-phosphate. ATP + alpha-D-Glucose <=> ADP + alpha-D-Glucose 6-phosphate (R01786, EC 2.7.1.2). Catalysed by glucokinase: glk (NCF85_01525).
- Sucrose => D-Glucose + D-Fructose. Sucrose + H2O <=> D-Fructose + D-Glucose (R00801, EC 3.2.1.20). Catalysed by alpha-glucosidase: NCF85_10230, NCF85_15885, NCF85_15890.
- D-Glucose 1-phosphate <=> UDP-glucose. UTP + D-Glucose 1-phosphate <=> Diphosphate + UDP-glucose (R00289, EC 2.7.7.9). Catalysed by UTP--glucose-1-phosphate uridylyltransferase: galU (NCF85_16450).

[Modules complete in this genome]
- Galactonate degradation, De Ley-Doudoroff pathway, galactonate => glycerate-3P (M00552)
